Organism: Homo sapiens
Evidence: text mining, prediction, high-throughput screens or automatic expansion of pathway diagrams; not curated as such by hand

Text-mined or predicted regulation:
Transcription factors without a cited paper, each regulates transcription of [this gene product]: CEBPA, E2F4, ETS1, FOXP1, GATA2, HNF4A [PAZAR, DoRothEA confidence D]; CTCF [ARACNe-GTEx, ENCODE-proximal, PAZAR, DoRothEA confidence D]; E2F1 [JASPAR, PAZAR, DoRothEA confidence C]; RAD21 [ENCODE-proximal]; STAT1 [ARACNe-GTEx, PAZAR, DoRothEA confidence D]; STAT2 [ReMap, DoRothEA confidence D]

Target: VTA1
Identifier: Q9NP79
Protein name: Vacuolar protein sorting-associated protein VTA1 homolog